Pentose and glucuronate interconversion in Octadecabacter antarcticus 307

Class: Carbohydrate metabolism. Proteins placed by automatic annotation (unreviewed entries).

Member: mannonate dehydratase (EC 4.2.1.8). Genes: uxuA (OAN307_c00390, M9R7S0)
  D-mannonate = 2-dehydro-3-deoxy-D-gluconate + H2O [RHEA:20097]
Member: glucuronate isomerase (EC 5.3.1.12). Genes: uxaC (OAN307_c00330, M9QZJ1)
  aldehydo-D-galacturonate = keto-D-tagaturonate [RHEA:27702]
  D-glucuronate = D-fructuronate [RHEA:13049]
